Klebsiella aerogenes 4417

Carbohydrate-active enzymes of this genome, by CAZy family (locus or protein name [GenBank protein]).
Taxonomy ID: 548
Lineage: cellular organisms; Bacteria; Pseudomonadati; Pseudomonadota; Gammaproteobacteria; Enterobacterales; Enterobacteriaceae; Klebsiella
Glycoside Hydrolases (GH) in 75 proteins; GlycosylTransferases (GT) in 41 proteins; Polysaccharide Lyases (PL) in 4 proteins; Carbohydrate Esterases (CE) in 7 proteins; Carbohydrate-Binding Modules (CBM) in 13 proteins

GH1
  M5S98_05205 [UWC47849.1]
  M5S98_04065 (BglA) [UWC47638.1]
  M5S98_17145 [UWC45421.1]
  M5S98_06620 [UWC48099.1]
  M5S98_07845 (AscB) [UWC48329.1]
  M5S98_13480 [UWC44755.1]
GH2
  M5S98_03070 (EbgA) [UWC47445.1]
  M5S98_13000 [UWC44666.1]
GH3
  M5S98_10205 [UWC48761.1]
  M5S98_07885 (BglX) [UWC48337.1]
  M5S98_15130 (NagZ) [UWC45048.1]
GH4
  M5S98_00460 [UWC46952.1]
  M5S98_22580 [UWC46426.1]
  M5S98_00100 [UWC46887.1]
  M5S98_10055 [UWC48731.1]
  M5S98_23240 [UWC46550.1]
GH8
  M5S98_01065 (BcsZ) [UWC47066.1]
GH13
  M5S98_12660 [UWC44602.1]
  M5S98_08660 (AmyA) [UWC48471.1]
  M5S98_00845 [UWC47025.1]
  M5S98_22570 (TreC) [UWC46424.1]
GH18
  M5S98_09885 [UWC48699.1]
GH18+CBM5
  M5S98_21390 [UWC46205.1]
  M5S98_18245 [UWC45612.1]
GH19+CBM73
  M5S98_20445 [UWC46023.1]
GH20
  M5S98_22550 [UWC46420.1]
GH23
  M5S98_23455 [UWC49385.1]
  M5S98_16775 [UWC45352.1]
  M5S98_21530 (SltY) [UWC46232.1]
  M5S98_03705 (MltC) [UWC47568.1]
  M5S98_09510 (EmtA) [UWC48629.1]
  M5S98_06500 [UWC48077.1]
  M5S98_27195 [UWC49687.1]
  M5S98_06245 (MltF) [UWC49230.1]
GH23+CBM50+CBM50
  M5S98_20310 (MltD) [UWC46003.1]
GH24
  M5S98_16875 [UWC49337.1]
  M5S98_05800 [UWC47952.1]
  M5S98_08950 [UWC48523.1]
  M5S98_18860 [UWC45729.1]
  M5S98_01125 [UWC47078.1]
GH28
  M5S98_06605 [UWC48096.1]
GH31
  M5S98_17120 [UWC45416.1]
  M5S98_00410 (YicI) [UWC46943.1]
GH32
  M5S98_04580 [UWC47732.1]
  M5S98_16025 [UWC45213.1]
GH33
  M5S98_12890 [UWC44646.1]
GH36
  M5S98_02805 [UWC47395.1]
GH37
  M5S98_09520 [UWC48631.1]
  M5S98_01135 [UWC47080.1]
GH39
  M5S98_08175 [UWC48391.1]
GH43
  M5S98_20805 [UWC46094.1]
GH43+CBM91
  M5S98_10855 [UWC48881.1]
GH63
  M5S98_03045 (YgjK) [UWC47440.1]
GH73
  M5S98_15880 (FlgJ) [UWC45186.1]
GH77
  M5S98_01610 (MalQ) [UWC47169.1]
GH88
  M5S98_03610 [UWC47550.1]
GH102
  M5S98_04740 (MltA) [UWC47760.1]
GH103
  M5S98_05285 (MltB) [UWC47865.1]
GH105
  M5S98_09045 [UWC48542.1]
  M5S98_06595 [UWC48095.1]
GH108
  M5S98_10495 [UWC48814.1]
  M5S98_21400 [UWC46207.1]
GH154
  M5S98_03600 [UWC47548.1]
GH186
  M5S98_15340 (MdoG) [UWC45088.1]
  M5S98_11325 [UWC48971.1]
GHnc
  M5S98_26090 [UWC49486.1]
  M5S98_08915 [UWC48516.1]
  M5S98_27980 [UWC50004.1]
  M5S98_10725 [UWC48856.1]
  M5S98_00850 [UWC47026.1]
  M5S98_15175 (YceG) [UWC45056.1]
GT1
  M5S98_03640 (IroB) [UWC47556.1]
GT2
  M5S98_08325 [UWC48418.1]
  M5S98_23195 (PgaC) [UWC46541.1]
  M5S98_15335 (MdoH) [UWC45087.1]
  M5S98_08160 [UWC48388.1]
  M5S98_00635 [UWC46986.1]
  M5S98_08165 [UWC48389.1]
  M5S98_01055 (BcsA) [UWC47064.1]
  M5S98_00710 [UWC47000.1]
  M5S98_00655 [UWC46990.1]
  M5S98_01265 (ArnC) [UWC47101.1]
  M5S98_01340 [UWC47116.1]
GT4
  M5S98_08185 [UWC48393.1]
  M5S98_08315 [UWC48416.1]
  M5S98_00665 [UWC46992.1]
  M5S98_08230 [UWC48400.1]
  M5S98_00670 [UWC49400.1]
  M5S98_08180 [UWC48392.1]
GT5
  M5S98_01570 (GlgA) [UWC47161.1]
GT9
  M5S98_00685 (RfaF) [UWC46995.1]
  M5S98_00675 (RfaQ) [UWC46993.1]
  M5S98_00680 (RfaC) [UWC46994.1]
GT19
  M5S98_20465 (LpxB) [UWC46027.1]
GT20
  M5S98_09030 (OtsA) [UWC48539.1]
GT26
  M5S98_24605 (RffM) [UWC46792.1]
GT28
  M5S98_20905 (MurG) [UWC46113.1]
GT30
  M5S98_00640 (WaaA) [UWC46987.1]
GT35
  M5S98_01575 (GlgP) [UWC47162.1]
  M5S98_01605 (MalP) [UWC47168.1]
GT51
  M5S98_20625 (MrcB) [UWC46059.1]
  M5S98_01745 (MrcA) [UWC47196.1]
  M5S98_02480 (MtgA) [UWC47334.1]
  M5S98_06380 (PbpC) [UWC48053.1]
GT56
  M5S98_24615 [UWC46794.1]
GT83
  M5S98_01280 (ArnT) [UWC47104.1]
GT119
  M5S98_18030 (MrdB) [UWC45575.1]
  M5S98_20910 (FtsW) [UWC46114.1]
GT120
  M5S98_24610 (WzyE) [UWC46793.1]
GT123
  M5S98_08170 [UWC48390.1]
GTnc
  M5S98_08215 (fragment) [UWC48397.1]
  M5S98_08320 [UWC48417.1]
PL22
  M5S98_14595 [UWC44952.1]
PL42
  M5S98_18705 (fragment) [UWC49354.1]
  M5S98_16710 (fragment) [UWC49333.1]
  M5S98_10665 (fragment) [UWC49268.1]
CE4
  M5S98_12415 (PuuE) [UWC49171.1]
CE4+GH153
  M5S98_23190 (PgaB) [UWC46540.1]
CE8
  M5S98_17415 [UWC45474.1]
CE9
  M5S98_17870 (NagA) [UWC45553.1]
  M5S98_02820 (NagA) [UWC47398.1]
CE11
  M5S98_27425 (LpxC) [UWC49729.1]
  M5S98_20875 (LpxC) [UWC46108.1]
CBM34+GH13
  M5S98_19755 (MalZ) [UWC45899.1]
CBM48+GH13
  M5S98_01555 (GlgB) [UWC47158.1]
  M5S98_01560 (GlgX) [UWC47159.1]
CBM50
  M5S98_04135 (ActS) [UWC47651.1]
  M5S98_09135 (MepM) [UWC48560.1]
  M5S98_03580 (LysM) [UWC47544.1]
  M5S98_04965 (NlpD) [UWC47803.1]
CBM96
  M5S98_14260 [UWC44891.1]